MapMan bin: Carbohydrate metabolism > nucleotide sugar biosynthesis > GDP-D-mannose biosynthesis
Species: Hordeum vulgare
Database: MapMan bin assignment (PLAZA 5.0)
Identifier: 3.13.1
Parent bin: Carbohydrate metabolism > nucleotide sugar biosynthesis
Child terms with annotated genes: Carbohydrate metabolism > nucleotide sugar biosynthesis > GDP-D-mannose biosynthesis > GDP-D-mannose pyrophosphorylase (VTC1) (2); Carbohydrate metabolism > nucleotide sugar biosynthesis > GDP-D-mannose biosynthesis > GDP-D-mannose pyrophosphorylase activator (KONJAC) (1); Carbohydrate metabolism > nucleotide sugar biosynthesis > GDP-D-mannose biosynthesis > GDP-D-mannose pyrophosphohydrolase (NUDT9) (1)

Carbohydrate metabolism > nucleotide sugar biosynthesis > GDP-D-mannose biosynthesis > GDP-D-mannose pyrophosphorylase (VTC1) (2):
Horvu_MOREX_3H01G527700, Horvu_MOREX_4H01G332900

Carbohydrate metabolism > nucleotide sugar biosynthesis > GDP-D-mannose biosynthesis > GDP-D-mannose pyrophosphorylase activator (KONJAC) (1):
Horvu_MOREX_4H01G393800

Carbohydrate metabolism > nucleotide sugar biosynthesis > GDP-D-mannose biosynthesis > GDP-D-mannose pyrophosphohydrolase (NUDT9) (1):
Horvu_MOREX_1H01G049200
